Cysteine Metabolism in Nitrosomonas halophila Nm1
Subsystem of EMBL GEMs Nitrosomonas halophila Nm1, a genome-scale metabolic model of Nitrosomonas halophila Nm1. It holds 11 reactions and 12 genes.
The model file names no subsystems; reactions are grouped by the subsystem or pathway that their identifiers have in BiGG, VMH, KEGG or MetaCyc, so a group may be only a fragment of its pathway.

reaction | equation | compartment | EC | gene rule | PMID
Alanyl aminopeptidase (cys-gly) | Cys-Gly + H2O -> L-Cysteine + Glycine | cytosol | 3.4.13.18 | WP_090413753.1 or WP_090415355.1 | -
Cysteine desulfurase | L-Cysteine -> L-Alanine + Sulfur | cytosol | - | WP_090415355.1 | -
Sulfate adenyltransferase | ATP + GTP + H2O + Sulfate -> Adenosine 5'-phosphosulfate + GDP + Phosphate + Diphosphate | cytosol | 2.7.7.4 | WP_090415961.1 or (WP_090411653.1 and WP_090411655.1) | -
Adenylyl-sulfate kinase | Adenosine 5'-phosphosulfate + ATP -> ADP + H+ + 3'-Phosphoadenylyl sulfate | cytosol | 2.7.1.25 | WP_090413707.1 or (WP_090411653.1 and WP_090411655.1) | -
Phosphoadenylyl-sulfate reductase (thioredoxin) | 3'-Phosphoadenylyl sulfate + Reduced thioredoxin -> 2 H+ + Adenosine 3',5'-bisphosphate + Sulfite + Oxidized thioredoxin | cytosol | 1.8.4.8 | WP_090414991.1 | -
3',5'-bisphosphate nucleotidase | H2O + Adenosine 3',5'-bisphosphate -> AMP + Phosphate | cytosol | 3.1.3.7 | - | -
Phosphoadenylyl-sulfate reductase (glutaredoxin) | Glutaredoxin (reduced) + 3'-Phosphoadenylyl sulfate -> Glutaredoxin (oxidized) + 2 H+ + Adenosine 3',5'-bisphosphate + Sulfite | cytosol | 1.8.4.8 | WP_090412822.1 or WP_090415180.1 | -
Serine O-acetyltransferase | Acetyl-CoA + L-Serine <-> O-Acetyl-L-serine + Coenzyme A | cytosol | 2.3.1.30 | WP_090414095.1 | -
Cysteine synthase | O-Acetyl-L-serine + Hydrogen sulfide -> Acetate + L-Cysteine + H+ | cytosol | 2.5.1.65 | WP_090411481.1 | -
O-acetyl-L-serine sulfhydrylase | O-Acetyl-L-serine + Thiosulfate -> Acetate + S-Sulfo-L-cysteine | cytosol | 2.5.1.47 | WP_090414578.1 | -
S-sulfo-L-cysteine sulfite lyase | 2 Reduced glutathione + S-Sulfo-L-cysteine -> L-Cysteine + Oxidized glutathione + H+ + Sulfite | cytosol | - | - | -